Phospholipid biosynthesis in Methylomonas methanica MC09

Genome GCF_000214665.1 (Gammaproteobacteria); 6 of 8 orthologous groups present.

- PlsC, 1-acyl-sn-glycerol-3-phosphate acyltransferase (COG0204; EC 2.3.1.51): METME_RS10365 (WP_013818711.1, 718 aa), METME_RS20980 (WP_013820746.1, 259 aa), METME_RS22715 (WP_013821089.1, 253 aa)
  a 1-acyl-sn-glycero-3-phosphate + an acyl-CoA = a 1,2-diacyl-sn-glycero-3-phosphate + CoA
- Cls, Phosphatidylserine/phosphatidylglycerophosphate/cardiolipin synthase (COG1502; EC 2.7.8.8): METME_RS17765 (WP_013820131.1, 530 aa)
  a CDP-1,2-diacyl-sn-glycerol + L-serine = a 1,2-diacyl-sn-glycero-3-phospho-L-serine + CMP + H(+)
- Psd, Phosphatidylserine decarboxylase (COG0688; EC 4.1.1.65): METME_RS19765 (WP_013820507.1, 285 aa)
  a 1,2-diacyl-sn-glycero-3-phospho-L-serine + H(+) = a 1,2-diacyl-sn-glycero-3-phosphoethanolamine + CO2
- PgsA, Phosphatidylglycerophosphate synthase (COG0558; EC 2.7.8.5): METME_RS06395 (WP_013817959.1, 186 aa)
  a CDP-1,2-diacyl-sn-glycerol + sn-glycerol 3-phosphate = a 1,2-diacyl-sn-glycero-3-phospho-(1'-sn-glycero-3'-phosphate) + CMP + H(+)
- PgpA, Phosphatidylglycerophosphatase A (COG1267; EC 3.1.3.27): METME_RS03110 (WP_013817340.1, 165 aa)
  a 1,2-diacyl-sn-glycero-3-phospho-(1'-sn-glycero-3'-phosphate) + H2O = a 1,2-diacyl-sn-glycero-3-phospho-(1'-sn-glycerol) + phosphate
- PgpB, Membrane-associated phospholipid phosphatase (COG0671; EC 3.1.3.27): METME_RS09240 (WP_013818501.1, 173 aa)
  a 1,2-diacyl-sn-glycero-3-phospho-(1'-sn-glycero-3'-phosphate) + H2O = a 1,2-diacyl-sn-glycero-3-phospho-(1'-sn-glycerol) + phosphate
Not found in this genome: PlsB (COG2937), CdsA (COG0575)
